Organism: Solanum lycopersicum
Source: MapMan bin assignment (MapMan store resource 539)

Genes assigned to this bin (1):
- LOC101250703 (beta-1,6-galactosyltransferase GALT29A)

MapMan bin: Cell wall organisation > hemicellulose > arabinogalactan > biosynthesis > beta-1,6-galactosyltransferase
Identifier: 21.2.5.1.2
Parent bin: Cell wall organisation > hemicellulose > arabinogalactan > biosynthesis
